lipid IVA biosynthesis

Organism: Volvox carteri
Source: VcarteriCyc enzyme list, placed on PMN pathways by enzyme name (computationally predicted pathway/genome database)

Reactions in order:
1. UDP-N-acetyl-α-D-glucosamine + a (3R)-3-hydroxytetradecanoyl-[acp] => UDP-3-O-[(3R)-3-hydroxymyristoyl]-N-acetyl-α-D-glucosamine + a soluble [acyl-carrier protein] (EC 2.3.1.129; UDPNACETYLGLUCOSAMACYLTRANS-RXN)
   no enzyme is linked to this step in the database
2. UDP-3-O-[(3R)-3-hydroxymyristoyl]-N-acetyl-α-D-glucosamine + H2O => UDP-3-O-[(3R)-3-hydroxymyristoyl]-α-D-glucosamine + acetate (EC 3.5.1.108; UDPACYLGLCNACDEACETYL-RXN)
   enzyme: UDP-3-O-acyl-N-acetylglucosamine deacetylase, encoded by Vocar.0032s0025
3. a (3R)-3-hydroxytetradecanoyl-[acp] + UDP-3-O-[(3R)-3-hydroxymyristoyl]-α-D-glucosamine => UDP-2-N,3-O-bis[(3R)-3-hydroxytetradecanoyl]-α-D-glucosamine + a soluble [acyl-carrier protein] + H+ (EC 2.3.1.191; UDPHYDROXYMYRGLUCOSAMNACETYLTRANS-RXN)
   no enzyme is linked to this step in the database
4. H2O + UDP-2-N,3-O-bis[(3R)-3-hydroxytetradecanoyl]-α-D-glucosamine => 2 H+ + lipid X (E. coli) + UMP (EC 3.6.1.54; LIPIDXSYNTHESIS-RXN)
   no enzyme is linked to this step in the database
5. lipid X (E. coli) + UDP-2-N,3-O-bis[(3R)-3-hydroxytetradecanoyl]-α-D-glucosamine => lipid A disaccharide (E. coli) + UDP + H+ (EC 2.4.1.182; LIPIDADISACCHARIDESYNTH-RXN)
   no enzyme is linked to this step in the database
6. lipid A disaccharide (E. coli) + ATP => lipid IVA (E. coli) + ADP + H+ (EC 2.7.1.130; TETRAACYLDISACC4KIN-RXN)
   no enzyme is linked to this step in the database

Genes (1): Vocar.0032s0025

Identifier: NAGLIPASYN-PWY
Synonyms: lipid-A-precursor biosynthesis (E. coli)
Pathway class: Lipid IVA Biosynthesis
Linked pathways: UDP-N-acetyl-α-D-glucosamine -> UDP-N-acetyl-D-glucosamine biosynthesis I; lipid IVA (E. coli) -> Kdo transfer to lipid IVA I; a (3R)-3-hydroxytetradecanoyl-[acp] -> palmitate biosynthesis II (bacteria and plants)
Evidence in the reference record: experimental

Summary (from the reference record of this pathway):
Lipid A is a major cell envelop component of Gram-negative bacteria. There is no evidence of existence of lipid A in plants. However many gene homologous of the pathway have been identified from the Arabidopsis genome. It suggests that plants may use a similar pathway in synthesizing structural-similar compounds.
